# Cationic antimicrobial peptide (CAMP) resistance - Burkholderia ambifaria AMMD
KEGG pathway bam01503
Organism: Burkholderia ambifaria AMMD (Prokaryotes > Bacteria > Betaproteobacteria > Burkholderia)
Genes are placed on KEGG's reference pathway by orthology. The organism may not use every step.
Class: Human Diseases > Drug resistance: antimicrobial

Cationic antimicrobial peptides (CAMPs) play an important role in host defense against microbial infection and are key components of the innate immune response. These are found among all classes of life ranging from prokaryotes to humans. In addition to the natural peptides, thousands of synthetic variants have been produced. CAMPs weaken the integrity of the bacterial inner and outer membranes and subsequently kill bacterial cells. On the other hand, bacteria have developed a number of mechanisms against CAMPs. These resistance mechanisms include decreased affinity to CAMPs by substitution of anionic cell surface constituents with cationic molecules; biosynthesis and crosslinking of cell envelope components; external trapping mechanisms that bind or neutralize the CAMPs by direct secretion of proteins, or the release of CAMPs binding molecules from the host cell surface; membrane efflux pumps; and production of peptidases.

## Interactions and regulation (reference wiring, genes placed by orthology)
* Key: -> activation, -| inhibition, => induced expression, =| repressed expression, --- binding, -+- dissociation, ..> indirect effect, -/- lost interaction, ... state change.
* Bamb_2097 [acrA] group (Bamb_2097 [acrA], Bamb_2656 [acrA], Bamb_3710 [acrA], Bamb_5985 [acrA]) --- Bamb_2096 [acrB] group (Bamb_2096 [acrB], Bamb_2655 [acrB], Bamb_3711 [acrB], Bamb_5984 [acrB])
* the complex of Bamb_2097 [acrA] group + Bamb_2096 [acrB] group --- Bamb_3585 [tolC]/Bamb_4114 [tolC]
* Bamb_2040 [lpxA] -> KDO2-lipid A

## Genes
* Bamb_1798: glycosyl transferase, family 2 [K10012; EC 2.4.2.53]
* Bamb_1801: polysaccharide deacetylase [K13014; EC 3.5.1.-]
* Bamb_2611: N-acetylmuramoyl-L-alanine amidase [K01448; EC 3.5.1.28]
* Bamb_4275: cell wall hydrolase/autolysin [K01448; EC 3.5.1.28]
* Bamb_1006: protease Do [K04771; EC 3.4.21.107]
* Bamb_2663: protease Do [K04771; EC 3.4.21.107]
* Bamb_3947: peptidase S1 and S6, chymotrypsin/Hap [K04771; EC 3.4.21.107]
* Bamb_2970: DSBA oxidoreductase [K03673; EC 1.8.4.15]
* Bamb_2115: Peptidylprolyl isomerase [K03767; EC 5.2.1.8]
* Bamb_2097: efflux transporter, RND family, MFP subunit [K03585]
* Bamb_2656: efflux transporter, RND family, MFP subunit [K03585]
* Bamb_3710: efflux transporter, RND family, MFP subunit [K03585]
* Bamb_5985: efflux transporter, RND family, MFP subunit [K03585]
* Bamb_2096: acriflavin resistance protein [K18138]
* Bamb_2655: transporter, hydrophobe/amphiphile efflux-1 (HAE1) family [K18138]
* Bamb_3711: acriflavin resistance protein [K18138]
* Bamb_5984: acriflavin resistance protein [K18138]
* Bamb_3585: type I secretion outer membrane protein, TolC family [K12340]
* Bamb_4114: outer membrane efflux protein [K12340]
* Bamb_2040: acyl-[acyl-carrier-protein]--UDP-N-acetylglucosamine O-acyltransferase [K00677; EC 2.3.1.129]
* Bamb_3932: protein of unknown function DUF470 [K14205; EC 2.3.2.3]
